Polyprenyl Metabolism in Thermobifida fusca YX
Subsystem of EMBL GEMs Thermobifida fusca YX, a genome-scale metabolic model of Thermobifida fusca YX. It holds 4 reactions and 1 gene.
The model file names no subsystems; reactions are grouped by the subsystem or pathway that their identifiers have in BiGG, VMH, KEGG or MetaCyc, so a group may be only a fragment of its pathway.

- Farnesyl diphosphate + 7 Isopentenyl diphosphate → 7 Diphosphate + (E,E,E,E,E,E,E,Z,Z) Decaprenyl diphosphate in the cytosol. DCPDPS, no gene assigned.
- Isopentenyl diphosphate + (E,E,E,E,E,E,E,Z,Z) Decaprenyl diphosphate → Diphosphate + Undecaprenyl diphosphate in the cytosol. UDPDPS2, encoded by TFU_RS04245 [WP_011291300_1].
- Farnesyl diphosphate + 7 Isopentenyl diphosphate → 7 Diphosphate + All trans Decaprenyl diphosphate in the cytosol. Decaprenyl synthase (EC 2.5.1.91), no gene assigned.
- Isopentenyl diphosphate + All trans Decaprenyl diphosphate → Diphosphate + Undecaprenyl diphosphate in the cytosol. Undecaprenyl-diphosphate synthase, encoded by TFU_RS04245 [WP_011291300_1].